Cell wall organisation > hemicellulose > heteromannan > biosynthesis > mannan synthase activities > mannan synthase (CSLA)
Ananas comosus, MapMan bin assignment (PLAZA 5.0)

Identifier: 21.2.3.1.1.1
Parent bin: Cell wall organisation > hemicellulose > heteromannan > biosynthesis > mannan synthase activities

Genes assigned to this bin (7):
LOC109711933, Aco001096, Aco004149, LOC109727180, Aco009610, LOC109725760, Aco001095
